# Exopolysaccharide biosynthesis - Candidatus Puniceispirillum marinum
KEGG pathway apb00543
Organism: Candidatus Puniceispirillum marinum (Prokaryotes > Bacteria > Alphaproteobacteria > Puniceispirillum)
Projected from a reference pathway through KEGG orthologs, so not all of it need apply to this organism.
Only part of this genome's gene assignments is listed here.
Class: Metabolism > Glycan biosynthesis and metabolism

## Genes
SAR116_1024: serine O-acetyltransferase [K00640; EC 2.3.1.30]
